UDP-N-acetyl-D-glucosamine biosynthesis II in Laminaria digitata
Subsystem of phaeogem Laminaria digitata MALE, a genome-scale metabolic model of Laminaria digitata. It holds 5 reactions and 66 genes.

reaction | equation | compartment | EC | gene rule | PMID
GLUCOKIN-RXN: hexokinase | D-glucopyranose + ATP → D-glucopyranose 6-phosphate + ADP + H+ | cytosol | - | (L_digitata_M_contig131474_1_1 and L_digitata_M_contig90783_1_1 and L_digitata_M_contig33496_1_1 and L_digitata_M_contig148396_1_1) or (L_digitata_M_contig23390_1_1) or (L_digitata_M_contig33496_1_1) or (L_digitata_M_contig70517_1_1) or (L_digitata_M_contig24150_1_1) or (L_digitata_M_contig74651_2_1 and L_digitata_M_contig23180_1_1) or (L_digitata_M_contig3802_3_1) or (L_digitata_M_contig74651_2_1) or (L_digitata_M_contig131474_1_1 and L_digitata_M_contig90783_1_1 and L_digitata_M_contig148396_1_1) or (L_digitata_M_contig151560_1_1) or (L_digitata_M_contig131474_1_1) or (L_digitata_M_contig23180_1_1) | -
PGLUCISOM-RXN: beta-D-Glucose 6-phosphate ketol-isomerase | α-D-glucose 6-phosphate ⇌ β-D-fructofuranose 6-phosphate | cytosol | - | (L_digitata_M_contig21665_1_1 and L_digitata_M_contig16359_1_1) or (L_digitata_M_contig37106_1_1 and L_digitata_M_contig74295_1_1 and L_digitata_M_contig19639_1_1) or (L_digitata_M_contig73969_1_1 and L_digitata_M_contig64905_1_1 and L_digitata_M_contig40960_1_1 and L_digitata_M_contig72709_1_1 and L_digitata_M_contig76389_1_1 and L_digitata_M_contig15999_4_1 and L_digitata_M_contig60214_1_1) or (L_digitata_M_contig37106_1_1 and L_digitata_M_contig3109_4_2 and L_digitata_M_contig74295_1_1 and L_digitata_M_contig19639_1_1) or (L_digitata_M_contig72709_1_1) or (L_digitata_M_contig40960_1_1 and L_digitata_M_contig15999_4_1) or (L_digitata_M_contig16359_1_1) or (L_digitata_M_contig40960_1_1) or (L_digitata_M_contig64905_1_1) or (L_digitata_M_contig15999_4_1) or (L_digitata_M_contig3109_4_2) or (L_digitata_M_contig21665_1_1) or (L_digitata_M_contig73969_1_1) or (L_digitata_M_contig19639_1_1) or (L_digitata_M_contig136575_1_1) or (L_digitata_M_contig116015_2_1) or (L_digitata_M_contig73969_1_1 and L_digitata_M_contig76389_1_1) | -
L-GLN-FRUCT-6-P-AMINOTRANS-RXN: D-fructose-6-phosphate amidotransferase | β-D-fructofuranose 6-phosphate + L-glutamine ⇌ D-glucosamine 6-phosphate + L-glutamate | cytosol | - | (L_digitata_M_contig25549_1_1) or (L_digitata_M_contig150765_1_1 and L_digitata_M_contig51112_1_1 and L_digitata_M_contig119487_2_1 and L_digitata_M_contig63291_1_1 and L_digitata_M_contig16856_1_1 and L_digitata_M_contig141426_1_1 and L_digitata_M_contig133064_1_1 and L_digitata_M_contig87403_1_1 and L_digitata_M_contig139570_1_1 and L_digitata_M_contig73198_1_1 and L_digitata_M_contig57170_1_1 and L_digitata_M_contig41731_1_1 and L_digitata_M_contig107342_1_1 and L_digitata_M_contig122048_1_1) or (L_digitata_M_contig41731_1_1) or (L_digitata_M_contig155055_1_1 and L_digitata_M_contig34502_1_1) or (L_digitata_M_contig133064_1_1) or (L_digitata_M_contig34502_1_1) or (L_digitata_M_contig155055_1_1) or (L_digitata_M_contig150765_1_1 and L_digitata_M_contig51112_1_1 and L_digitata_M_contig119487_2_1 and L_digitata_M_contig63291_1_1 and L_digitata_M_contig141426_1_1 and L_digitata_M_contig16856_1_1 and L_digitata_M_contig133064_1_1 and L_digitata_M_contig87403_1_1 and L_digitata_M_contig139570_1_1 and L_digitata_M_contig73198_1_1 and L_digitata_M_contig25549_1_1 and L_digitata_M_contig155055_1_1 and L_digitata_M_contig57170_1_1 and L_digitata_M_contig41731_1_1 and L_digitata_M_contig34502_1_1 and L_digitata_M_contig107342_1_1 and L_digitata_M_contig122048_1_1) or (L_digitata_M_contig85958_2_1) or (L_digitata_M_contig87403_1_1) or (L_digitata_M_contig25549_1_1 and L_digitata_M_contig155055_1_1 and L_digitata_M_contig34502_1_1) or (L_digitata_M_contig16856_1_1) or (L_digitata_M_contig73198_1_1 and L_digitata_M_contig122048_1_1) or (L_digitata_M_contig105548_1_1) | -
PHOSACETYLGLUCOSAMINEMUT-RXN: N-Acetyl-D-glucosamine 1-phosphate 1,6-phosphomutase | N-acetyl-D-glucosamine 6-phosphate ⇌ N-acetyl-α-D-glucosamine 1-phosphate | cytosol | - | (L_digitata_M_contig22144_1_1) or (L_digitata_M_contig39_3_1) or (L_digitata_M_contig84573_1_1 and L_digitata_M_contig27779_1_1) or (L_digitata_M_contig48137_1_1) | -
NAG1P-URIDYLTRANS-RXN: UTP:N-acetyl-alpha-D-glucosamine-1-phosphate uridylyltransferase | UTP + N-acetyl-α-D-glucosamine 1-phosphate + H+ → UDP-N-acetyl-α-D-glucosamine + diphosphate | cytosol | - | (L_digitata_M_contig8163_1_1 and L_digitata_M_contig18494_1_1 and L_digitata_M_contig53124_2_1) or (L_digitata_M_contig53124_2_1) or (L_digitata_M_contig42155_1_1) or (L_digitata_M_contig535_2_1) or (L_digitata_M_contig110272_1_1) or (L_digitata_M_contig9077_2_1) or (L_digitata_M_contig16159_2_1) or (L_digitata_M_contig19703_1_1) or (L_digitata_M_contig18494_1_1) or (L_digitata_M_contig19703_1_1 and L_digitata_M_contig42352_1_1 and L_digitata_M_contig9077_1_1 and L_digitata_M_contig42155_1_1 and L_digitata_M_contig9077_2_1) or (L_digitata_M_contig9077_1_1) or (L_digitata_M_contig42352_1_1) or (L_digitata_M_contig8163_1_1) or (L_digitata_M_contig108124_1_1) or (L_digitata_M_contig18494_1_1 and L_digitata_M_contig53124_2_1) or (L_digitata_M_contig42767_1_1) or (L_digitata_M_contig114366_1_1) or (L_digitata_M_contig56432_1_1) or (L_digitata_M_contig146377_1_1) | -

Genes: L_digitata_M_contig131474_1_1, L_digitata_M_contig90783_1_1, L_digitata_M_contig33496_1_1, L_digitata_M_contig148396_1_1, L_digitata_M_contig23390_1_1, L_digitata_M_contig70517_1_1, L_digitata_M_contig24150_1_1, L_digitata_M_contig74651_2_1, L_digitata_M_contig23180_1_1, L_digitata_M_contig3802_3_1, L_digitata_M_contig151560_1_1, L_digitata_M_contig25549_1_1, L_digitata_M_contig150765_1_1, L_digitata_M_contig51112_1_1, L_digitata_M_contig119487_2_1, L_digitata_M_contig63291_1_1, L_digitata_M_contig16856_1_1, L_digitata_M_contig141426_1_1, L_digitata_M_contig133064_1_1, L_digitata_M_contig87403_1_1, L_digitata_M_contig139570_1_1, L_digitata_M_contig73198_1_1, L_digitata_M_contig57170_1_1, L_digitata_M_contig41731_1_1, L_digitata_M_contig107342_1_1, L_digitata_M_contig122048_1_1, L_digitata_M_contig155055_1_1, L_digitata_M_contig34502_1_1, L_digitata_M_contig85958_2_1, L_digitata_M_contig105548_1_1, L_digitata_M_contig8163_1_1, L_digitata_M_contig18494_1_1, L_digitata_M_contig53124_2_1, L_digitata_M_contig42155_1_1, L_digitata_M_contig535_2_1, L_digitata_M_contig110272_1_1, L_digitata_M_contig9077_2_1, L_digitata_M_contig16159_2_1, L_digitata_M_contig19703_1_1, L_digitata_M_contig42352_1_1, L_digitata_M_contig9077_1_1, L_digitata_M_contig108124_1_1, L_digitata_M_contig42767_1_1, L_digitata_M_contig114366_1_1, L_digitata_M_contig56432_1_1, L_digitata_M_contig146377_1_1, L_digitata_M_contig21665_1_1, L_digitata_M_contig16359_1_1, L_digitata_M_contig37106_1_1, L_digitata_M_contig74295_1_1, L_digitata_M_contig19639_1_1, L_digitata_M_contig73969_1_1, L_digitata_M_contig64905_1_1, L_digitata_M_contig40960_1_1, L_digitata_M_contig72709_1_1, L_digitata_M_contig76389_1_1, L_digitata_M_contig15999_4_1, L_digitata_M_contig60214_1_1, L_digitata_M_contig3109_4_2, L_digitata_M_contig136575_1_1, L_digitata_M_contig116015_2_1, L_digitata_M_contig22144_1_1, L_digitata_M_contig39_3_1, L_digitata_M_contig84573_1_1, L_digitata_M_contig27779_1_1, L_digitata_M_contig48137_1_1